D-alanine biosynthesis in Parvibacter caecicola

Class: Amino-acid biosynthesis. Proteins placed by automatic annotation (unreviewed entries).

Sub-pathway: D-alanine from L-alanine
Step 1 of 1: alanine racemase (EC 5.1.1.1). Genes: alr (E5982_03555, A0A3N0ABG3)
  L-alanine = D-alanine [RHEA:20249]
